Organism: Corallococcus exiguus. Proteins placed by automatic annotation (unreviewed entries).

Member: anhydro-N-acetylmuramic acid kinase (EC 2.7.1.170). Genes: anmK (GTZ93_30305, A0A7X4YER1)
  1,6-anhydro-N-acetyl-beta-muramate + ATP + H2O = N-acetyl-D-muramate 6-phosphate + ADP + H(+) [RHEA:24952]
Member: N-acetylmuramic acid 6-phosphate etherase (EC 4.2.1.126). Genes: murQ (GTZ93_30310, A0A7X4YEX3)
  N-acetyl-D-muramate 6-phosphate + H2O = N-acetyl-D-glucosamine 6-phosphate + (R)-lactate [RHEA:26410]

Pathway: peptidoglycan recycling (cell wall biogenesis) in Corallococcus exiguus.
